A KEGG organism pathway
Organism: Pedobacter roseus (Prokaryotes > Bacteria > Bacteroidota > Pedobacter)
The steps and any description are KEGG's general ones. This genome's genes are matched to them by orthology.

Interactions and regulation (reference wiring, genes placed by orthology)
Key: -> activation, -| inhibition, => induced expression, =| repressed expression, --- binding, -+- dissociation, ..> indirect effect, -/- lost interaction, ... state change.
H9L23_19980 [nagZ] -| H9L23_12835 [blaI] group (H9L23_12835 [blaI], H9L23_14200 [blaI], H9L23_15945 [blaI], H9L23_19160 [blaI], H9L23_21850 [blaI], H9L23_24110 [blaI], H9L23_01655 [blaI]) (indirect effect)
beta-Lactam antibiotics -| H9L23_19365 [mrcA]/H9L23_07540 [mrcA]/H9L23_08945 [mrcA]; mrdA; H9L23_02855 [ftsI]; the complex of H9L23_18910 [acrB] + H9L23_18905 [acrA] group (H9L23_18905 [acrA], H9L23_24005 [acrA], H9L23_25220 [acrA], H9L23_05715 [acrA], H9L23_05970 [acrA], H9L23_08155 [acrA]) + H9L23_17700 [tolC] group (H9L23_17700 [tolC], H9L23_18915 [tolC], H9L23_22285 [tolC], H9L23_25225 [tolC], H9L23_25285 [tolC], H9L23_09125 [tolC], H9L23_05725 [tolC], H9L23_00625 [tolC], H9L23_23995 [oprM], H9L23_05980 [oprM], H9L23_08165 [oprM])
beta-Lactam antibiotics -> H9L23_19150 [blaR1] group (H9L23_19150 [blaR1], H9L23_15950 [blaR1], H9L23_01660 [blaR1], H9L23_21845 [blaR1], H9L23_12830 [blaR1], H9L23_24105 [blaR1], H9L23_14205 [blaR1], H9L23_19155 [blaR1])
H9L23_19150 [blaR1] group -| H9L23_12835 [blaI] group
H9L23_13330 [acrR]/H9L23_15320 [acrR] =| H9L23_18905 [acrA] group; H9L23_18910 [acrB]; H9L23_23995 [oprM]/H9L23_05980 [oprM]/H9L23_08165 [oprM]

Genes
H9L23_19980: glycoside hydrolase family 3 [K01207; EC 3.2.1.52]
H9L23_19150: hypothetical protein [K02172]
H9L23_15950: M56 family metallopeptidase [K02172]
H9L23_01660: M48 family metalloprotease [K02172]
H9L23_21845: peptidase M56, BlaR1 [K02172]
H9L23_12830: M56 family metallopeptidase [K02172]
H9L23_24105: TonB family protein [K02172]
H9L23_14205: gliding motility-associated C-terminal domain-containing protein [K02172]
H9L23_19155: N-acetylmuramoyl-L-alanine amidase [K02172]
H9L23_12835: BlaI/MecI/CopY family transcriptional regulator [K02171]
H9L23_14200: BlaI/MecI/CopY family transcriptional regulator [K02171]
H9L23_15945: BlaI/MecI/CopY family transcriptional regulator [K02171]
H9L23_19160: BlaI/MecI/CopY family transcriptional regulator [K02171]
H9L23_21850: BlaI/MecI/CopY family transcriptional regulator [K02171]
H9L23_24110: BlaI/MecI/CopY family transcriptional regulator [K02171]
H9L23_01655: BlaI/MecI/CopY family transcriptional regulator [K02171]
H9L23_13330: TetR/AcrR family transcriptional regulator [K18136]
H9L23_15320: TetR/AcrR family transcriptional regulator [K18136]
H9L23_18905: efflux RND transporter periplasmic adaptor subunit [K03585]
H9L23_24005: efflux RND transporter periplasmic adaptor subunit [K03585]
H9L23_25220: efflux RND transporter periplasmic adaptor subunit [K03585]
H9L23_05715: efflux RND transporter periplasmic adaptor subunit [K03585]
H9L23_05970: efflux RND transporter periplasmic adaptor subunit [K03585]
H9L23_08155: efflux RND transporter periplasmic adaptor subunit [K03585]
H9L23_18910: efflux RND transporter permease subunit [K18138]
H9L23_23995: efflux transporter outer membrane subunit [K18139]
H9L23_05980: TolC family protein [K18139]
H9L23_08165: TolC family protein [K18139]
H9L23_17700: TolC family protein [K12340]
H9L23_18915: TolC family protein [K12340]
H9L23_22285: TolC family protein [K12340]
H9L23_25225: TolC family protein [K12340]
H9L23_25285: TolC family protein [K12340]
H9L23_09125: TolC family protein [K12340]
H9L23_05725: TolC family protein [K12340]
H9L23_00625: TolC family protein [K12340]
H9L23_19365: transglycosylase domain-containing protein [K05366; EC 2.4.99.28, 3.4.16.4]
H9L23_07540: transglycosylase domain-containing protein [K05366; EC 2.4.99.28, 3.4.16.4]
H9L23_08945: penicillin-binding protein [K05366; EC 2.4.99.28, 3.4.16.4]
mrdA (H9L23_03595): penicillin-binding protein 2 [K05515; EC 3.4.16.4]
H9L23_02855: transpeptidase family protein [K03587; EC 3.4.16.4]

This pathway is beta-Lactam resistance - Pedobacter roseus.
KEGG pathway proe01501
Class: Human Diseases > Drug resistance: antimicrobial
